Tyrosine, Tryptophan, and Phenylalanine Metabolism in Chrysiogenes arsenatis DSM 11915
Subsystem of EMBL GEMs Chrysiogenes arsenatis DSM 11915, a genome-scale metabolic model of Chrysiogenes arsenatis DSM 11915. It holds 22 reactions and 28 genes.
The model file names no subsystems; reactions are grouped by the subsystem or pathway that their identifiers have in BiGG, VMH, KEGG or MetaCyc, so a group may be only a fragment of its pathway.

1. 3-deoxy-D-arabino-heptulosonate 7-phosphate synthetase (DDPA), EC 2.5.1.54
   D-Erythrose 4-phosphate + H2O + Phosphoenolpyruvate → 2-Dehydro-3-deoxy-D-arabino-heptonate 7-phosphate + Phosphate  (cytosol)
   Genes: WP_027388921.1 or WP_027389463.1 or WP_027390151.1

2. 3-dehydroquinate synthase (DHQS), EC 4.2.3.4
   2-Dehydro-3-deoxy-D-arabino-heptonate 7-phosphate → 3-Dehydroquinate + Phosphate  (cytosol)
   Genes: WP_027388958.1 or WP_051321465.1

3. 3-dehydroquinate dehydratase, irreversible (DHQTi), EC 4.2.1.10
   3-Dehydroquinate → 3-Dehydroshikimate + H2O  (cytosol)
   Genes: WP_027389821.1

4. Shikimate dehydrogenase (SHK3Dr), EC 1.1.1.282
   3-Dehydroshikimate + H+ + Nicotinamide adenine dinucleotide phosphate - reduced ⇌ Nicotinamide adenine dinucleotide phosphate + Shikimate  (cytosol)
   Genes: WP_084417716.1

5. Shikimate kinase (SHKK), EC 2.7.1.71
   ATP + Shikimate → ADP + H+ + Shikimate 5-phosphate  (cytosol)
   Genes: WP_027389823.1

6. 3-phosphoshikimate 1-carboxyvinyltransferase (PSCVT), EC 2.5.1.19
   Phosphoenolpyruvate + Shikimate 5-phosphate ⇌ 5-O-(1-Carboxyvinyl)-3-phosphoshikimate + Phosphate  (cytosol)
   Genes: WP_051321493.1 or WP_084417596.1

7. Chorismate synthase (CHORS), EC 4.2.3.5
   5-O-(1-Carboxyvinyl)-3-phosphoshikimate → Chorismate + Phosphate  (cytosol)
   Genes: WP_027389824.1

8. Anthranilate synthase (ANS), EC 4.1.3.27
   Chorismate + L-Glutamine → Anthranilate + L-Glutamate + H+ + Pyruvate  (cytosol)
   Genes: WP_027388877.1 or (WP_027388877.1 and WP_034763427.1)

9. Anthranilate phosphoribosyltransferase (ANPRT), EC 2.4.2.18
   Anthranilate + 5-Phospho-alpha-D-ribose 1-diphosphate → Diphosphate + N-(5-Phospho-D-ribosyl)anthranilate  (cytosol)
   Genes: WP_027388877.1 or WP_027390748.1

10. Phosphoribosylanthranilate isomerase (irreversible) (PRAIi), EC 5.3.1.24
   N-(5-Phospho-D-ribosyl)anthranilate → 1-(2-Carboxyphenylamino)-1-deoxy-D-ribulose 5-phosphate  (cytosol)
   Genes: WP_027390746.1

11. Indole-3-glycerol-phosphate synthase (IGPS), EC 4.1.1.48
   1-(2-Carboxyphenylamino)-1-deoxy-D-ribulose 5-phosphate + H+ → C'-(3-Indolyl)-glycerol 3-phosphate + CO2 + H2O  (cytosol)
   Genes: WP_027388877.1 or WP_027390747.1

12. Tryptophan synthase (indoleglycerol phosphate) (TRPS1), EC 4.2.1.20
   C'-(3-Indolyl)-glycerol 3-phosphate + L-Serine → Glyceraldehyde 3-phosphate + H2O + L-Tryptophan  (cytosol)
   Genes: (WP_027389156.1 and WP_051321306.1) or (WP_034763523.1 and WP_051321306.1)

13. Tryptophan synthase (indoleglycerol phosphate) (TRPS3), EC 4.2.1.20
   C'-(3-Indolyl)-glycerol 3-phosphate → Glyceraldehyde 3-phosphate + Indole  (cytosol)
   Genes: WP_051321306.1

14. Tryptophan synthase (indole) (TRPS2), EC 4.2.1.20
   Indole + L-Serine → H2O + L-Tryptophan  (cytosol)
   Genes: WP_027389156.1 or WP_034763523.1

15. Phenylalanine transaminase (PHETA1), EC 2.6.1.9
   2-Oxoglutarate + L-Phenylalanine ⇌ L-Glutamate + Phenylpyruvate  (cytosol)
   Genes: WP_027389384.1 or WP_027389610.1 or WP_027390224.1 or WP_027390307.1 or WP_051321492.1 or WP_084417501.1

16. Tyrosine transaminase (TYRTA), EC 2.6.1.1, 2.6.1.5, 2.6.1.57
   2-Oxoglutarate + L-Tyrosine ⇌ 3-(4-Hydroxyphenyl)pyruvate + L-Glutamate  (cytosol)
   Genes: WP_027389384.1 or WP_027389610.1 or WP_027390224.1 or WP_051321492.1 or WP_084417501.1

17. Indolepyruvate ferredoxin oxidoreductase (hydroxyphenylpyvurate) (IOR3b)
   3-(4-Hydroxyphenyl)pyruvate + Coenzyme A + Ferredoxin (oxidized form 4:2) ⇌ CO2 + H+ + 4 Hydroxyphenylacetyl CoA C29H42N7O18P3S + Ferredoxin (reduced form 4:2)  (cytosol)
   Genes: WP_027390728.1 and WP_027390729.1

18. Indolepyruvate ferredoxin oxidoreductase (phenylpyvurate) (IOR2b)
   Coenzyme A + Phenylpyruvate + Ferredoxin (oxidized form 4:2) ⇌ CO2 + H+ + Phenylacetyl-CoA + Ferredoxin (reduced form 4:2)  (cytosol)
   Genes: WP_027390728.1 and WP_027390729.1

19. Indolepyruvate ferredoxin oxidoreductase (IORb)
   Coenzyme A + Indolepyruvate + Ferredoxin (oxidized form 4:2) ⇌ CO2 + H+ + Ferredoxin (reduced form 4:2) + S-2-(indol-3-yl)acetyl-CoA  (cytosol)
   Genes: WP_027390728.1 and WP_027390729.1

20. Chorismate mutase (CHORM), EC 5.4.99.5
   Chorismate → Prephenate  (cytosol)
   Genes: WP_027389937.1

21. Prephenate dehydrogenase (PPND), EC 1.3.1.12
   Nicotinamide adenine dinucleotide + Prephenate → 3-(4-Hydroxyphenyl)pyruvate + CO2 + Nicotinamide adenine dinucleotide - reduced  (cytosol)
   Genes: WP_051321493.1

22. Prephenate dehydratase (PPNDH), EC 4.2.1.91
   H+ + Prephenate → CO2 + H2O + Phenylpyruvate  (cytosol)
   Genes: WP_027389937.1

Genes: WP_027388877.1, WP_027390748.1, WP_034763427.1, WP_027389937.1, WP_027389824.1, WP_027388921.1, WP_027389463.1, WP_027390151.1, WP_027388958.1, WP_051321465.1, WP_027389821.1, WP_027390747.1, WP_027390728.1, WP_027390729.1, WP_027389384.1, WP_027389610.1, WP_027390224.1, WP_027390307.1, WP_051321492.1, WP_084417501.1, WP_051321493.1, WP_027390746.1, WP_084417596.1, WP_084417716.1, WP_027389823.1, WP_027389156.1, WP_051321306.1, WP_034763523.1